One subsystem of Path2Models BMID000000142200, a genome-scale metabolic model of Amphimedon queenslandica: 3 reactions and 2 genes.
The model assigns no subsystems; reactions are grouped by the KEGG pathway of their KEGG reaction, so a group may be only a fragment of its pathway. Arrows are two-way because the pipeline did not curate directions.

1. farnesyl-diphosphate:farnesyl-diphosphate farnesyltransferase, EC 2.5.1.-, 2.5.1.103, 2.5.1.21, 2.5.1.96
   2 Farnesyl diphosphate <-> diphosphate(3-) + presqualene diphosphate  (intracellular)
   Genes: LOC100641044
   KEGG R00702

2. presqualene-diphosphate diphosphate-lyase (reducing, squalene-forming), EC 1.3.1.-, 1.3.1.96, 2.5.1.21
   H(+) + presqualene diphosphate + NADPH <-> diphosphate(3-) + squalene + NADP(+)  (intracellular)
   Genes: LOC100641044
   KEGG R02872

3. squalene,NADPH:oxygen oxidoreductase (2,3-epoxidizing), EC 1.14.13.132, 1.14.99.7
   H(+) + squalene + dioxygen + NADPH <-> (S)-2,3-epoxysqualene + H2O + NADP(+)  (intracellular)
   Genes: LOC100632870
   KEGG R02874

Genes: LOC100641044, LOC100632870

Subsystem: Sesquiterpenoid and triterpenoid biosynthesis